Glycolysis in Pediococcus acidilactici DSM 20284

Class: Carbohydrate degradation. Proteins placed by automatic annotation (unreviewed entries).

Sub-pathway: D-glyceraldehyde 3-phosphate and glycerone phosphate from D-glucose
Step 2 of 4: glucose-6-phosphate isomerase (EC 5.3.1.9). Genes: pgi (HMPREF0623_0789, E0NF59)
  alpha-D-glucose 6-phosphate = beta-D-fructose 6-phosphate [RHEA:11816]
Step 3 of 4: 6-phosphofructokinase (EC 2.7.1.11). Genes: pfkA (HMPREF0623_0521, E0NDZ9)
  beta-D-fructose 6-phosphate + ATP = beta-D-fructose 1,6-bisphosphate + ADP + H(+) [RHEA:16109]

Sub-pathway: D-glyceraldehyde 3-phosphate from glycerone phosphate
Step 1 of 1: triose-phosphate isomerase (EC 5.3.1.1). Genes: tpiA (HMPREF0623_1661, E0NI30)
  D-glyceraldehyde 3-phosphate = dihydroxyacetone phosphate [RHEA:18585]

Sub-pathway: pyruvate from D-glyceraldehyde 3-phosphate
Step 2 of 5: phosphoglycerate kinase (EC 2.7.2.3). Genes: pgk (HMPREF0623_1662, E0NI31)
  (2R)-3-phosphoglycerate + ATP = (2R)-3-phospho-glyceroyl phosphate + ADP [RHEA:14801]
Step 3 of 5: phosphoglycerate mutase (2,3-diphosphoglycerate-dependent) (EC 5.4.2.11); phosphoglycerate mutase (2,3-diphosphoglycerate-independent) (EC 5.4.2.12). Genes: gpm (HMPREF0623_0959, E0NFM9), gpm2 (HMPREF0623_1158, E0NGW1)
  (2R)-2-phosphoglycerate = (2R)-3-phosphoglycerate [RHEA:15901]
Step 4 of 5: phosphopyruvate hydratase (EC 4.2.1.11). Genes: eno (HMPREF0623_1159, E0NGW2), eno (HMPREF0623_1660, E0NI29)
  (2R)-2-phosphoglycerate = phosphoenolpyruvate + H2O [RHEA:10164]
Step 5 of 5: pyruvate kinase (EC 2.7.1.40). Genes: pyk (HMPREF0623_0520, E0NDZ8)
  pyruvate + ATP = phosphoenolpyruvate + ADP + H(+) [RHEA:18157]
